MapMan bin: Chromatin organisation > post-translational histone modification > histone lysine methylation > class-I histone methyltransferase activities > PRC2 histone methylation complex > VRN/FIS/EMF core subcomplexes
Species: Trochodendron aralioides
Database: MapMan bin assignment (PLAZA 5.0)
Identifier: 12.3.3.2.1.1
Parent bin: Chromatin organisation > post-translational histone modification > histone lysine methylation > class-I histone methyltransferase activities > PRC2 histone methylation complex
Child terms with annotated genes: Chromatin organisation > post-translational histone modification > histone lysine methylation > class-I histone methyltransferase activities > PRC2 histone methylation complex > VRN/FIS/EMF core subcomplexes > component MSI1 (1); Chromatin organisation > post-translational histone modification > histone lysine methylation > class-I histone methyltransferase activities > PRC2 histone methylation complex > VRN/FIS/EMF core subcomplexes > component FIE (1); Chromatin organisation > post-translational histone modification > histone lysine methylation > class-I histone methyltransferase activities > PRC2 histone methylation complex > VRN/FIS/EMF core subcomplexes > component EMF2/VRN2/FIS2 (3); Chromatin organisation > post-translational histone modification > histone lysine methylation > class-I histone methyltransferase activities > PRC2 histone methylation complex > VRN/FIS/EMF core subcomplexes > catalytic component CLF/SWN/MEA (2)

Chromatin organisation > post-translational histone modification > histone lysine methylation > class-I histone methyltransferase activities > PRC2 histone methylation complex > VRN/FIS/EMF core subcomplexes > component MSI1 (1):
- TAR629G0757

Chromatin organisation > post-translational histone modification > histone lysine methylation > class-I histone methyltransferase activities > PRC2 histone methylation complex > VRN/FIS/EMF core subcomplexes > component FIE (1):
- TAR624G0412

Chromatin organisation > post-translational histone modification > histone lysine methylation > class-I histone methyltransferase activities > PRC2 histone methylation complex > VRN/FIS/EMF core subcomplexes > component EMF2/VRN2/FIS2 (3):
- TAR375G1034
- TAR629G1422
- TAR636G2730

Chromatin organisation > post-translational histone modification > histone lysine methylation > class-I histone methyltransferase activities > PRC2 histone methylation complex > VRN/FIS/EMF core subcomplexes > catalytic component CLF/SWN/MEA (2):
TAR376G0213, TAR362G0138
